Organism: Medicago truncatula
Source: MapMan bin assignment (PLAZA 5.0)

Genes assigned to this bin (2):
- Medtr1g103660
- Medtr5g088310

MapMan bin: RNA processing > organelle machinery > RNA modification > C-to-U RNA editing > PPR-type RNA editing factor activities > RNA editing factor (MEF11)
Identifier: 16.11.3.3.4.9
Parent bin: RNA processing > organelle machinery > RNA modification > C-to-U RNA editing > PPR-type RNA editing factor activities
